PLCG1
Organism: Homo sapiens
Evidence: text mining, prediction, high-throughput screens or automatic expansion of pathway diagrams; not curated as such by hand
Identifier: P19174
Protein name: 1-phosphatidylinositol 4,5-bisphosphate phosphodiesterase gamma-1

Text-mined or predicted regulation:
- CD101 (Immunoglobulin superfamily member 2) acts on PLCG1 [Reactome; PMID 9233604, 9647226]
- INS (Insulin) acts on PLCG1 [REACH, Sparser; PMID 14568990, 15196884]
- ADRB2 (Beta-2 adrenergic receptor) acts on PLCG1 [REACH; PMID 12123716]
- CD40 (Tumor necrosis factor receptor superfamily member 5) acts on PLCG1 [REACH; PMID 27474370]
- CRP (C-reactive protein) acts on PLCG1 [Sparser; PMID 12730118]
- FAS (Tumor necrosis factor receptor superfamily member 6) acts on PLCG1 [Sparser; PMID 21760611]
- KRT15 (Keratin, type I cytoskeletal 15) acts on PLCG1 [REACH; PMID 23028325]
- NR4A3 (Nuclear receptor subfamily 4 group A member 3) acts on PLCG1 [Sparser; PMID 24317039]
- VEGFC (Vascular endothelial growth factor C) acts on PLCG1 [REACH; PMID 22745786]
- STAT1 (Signal transducer and activator of transcription 1-alpha/beta) induces transcription of PLCG1 [ExTRI; PMID 9325014]
- VDR (Vitamin D3 receptor) induces transcription of PLCG1 [GEREDB; PMID 20208539]
- Transcription factors without a cited paper, each regulates transcription of PLCG1: BHLHE40, ESR2, FOXP2, KLF1, MAF, NFYA, SNAI2, SREBF2, TP63, ZNF207 [ReMap, DoRothEA confidence D]; CTCF, EGR1, ESR1, ETS1, FOS, FOXA1, GATA3, HNF4A, MITF [PAZAR, DoRothEA confidence D]; SOX10 [JASPAR, ReMap, DoRothEA confidence C]; SP1 [ENCODE-distal]; TFAP2C [HOCOMOCO, PAZAR, DoRothEA confidence C]
- Phosphorylation at Tyr472 by SRC [KEA, Reactome; PMID 17570479]; PLCG1 [Reactome]
- Phosphorylation at Tyr702 by FGFR3 [REACH; PMID 29030113]
- Phosphorylation at Tyr771 by CD101 [Reactome; PMID 9233604, 9647226]; LCK [KEA; PMID 17570479]; SRC [Reactome]; AXL [Li2012]; PLCG1 [Reactome]
- Phosphorylation at Tyr775 by EGFR [BEL-Large-Corpus; PMID 15951569]; SYK [PhosphoNetworks]
- Phosphorylation at Tyr783 by EGF [REACH, Sparser; PMID 16038803, 16525023, 23613900]; CD101 [Reactome; PMID 9233604, 9647226]; VAV1 [NCI-PID; PMID 15010370, 9550384]; BTK [NCI-PID; PMID 15010370, 9550384]; INS [REACH, Sparser; PMID 14568990, 15196884]; PLCG1 [REACH, Reactome; PMID 19379731]; FGF2 [REACH, Sparser; PMID 23322705]; KRT15 [REACH; PMID 23028325]; CD40 [REACH; PMID 27474370]; VEGFC [REACH; PMID 22745786]; NR4A3 [Sparser; PMID 24317039]; TEC [Sparser; PMID 24317039]; CRP [Sparser; PMID 12730118]; FAS [Sparser; PMID 21760611]; PTK2 [Sparser; PMID 26278977]
- Phosphorylation at Ser1248 by EGF [REACH; PMID 12123716]; ADRB2 [REACH; PMID 12123716]
- Phosphorylation at Tyr1253 by CD101 [Reactome; PMID 9233604, 9647226]; VAV1 [NCI-PID; PMID 15010370, 9550384]; BTK [NCI-PID; PMID 15010370, 9550384]; EGF [BEL-Large-Corpus; PMID 17081983]; KDR [BEL-Large-Corpus; PMID 15212693]; SRC [Reactome]; PLCG1 [Reactome]
- Phosphorylation at Tyr1254 by SYK [PhosphoNetworks]